A KEGG organism pathway
Organism: Propionibacterium australiense (Prokaryotes > Bacteria > Actinomycetota > Propionibacterium)
The steps and any description are KEGG's general ones. This genome's genes are matched to them by orthology.

Reaction sequence 1:
(1) Propanoyl-CoA => (S)-Methylmalonyl-CoA. ATP + Propanoyl-CoA + HCO3- <=> ADP + Orthophosphate + (S)-Methylmalonyl-CoA (R01859, EC 6.4.1.3). Catalysed by acetyl-CoA/propionyl-CoA/long-chain acyl-CoA carboxylase, biotin carboxylase, biotin carboxyl carrier protein: accC (NCTC13651_01705); propionyl-CoA/long-chain acyl-CoA carboxylase carboxyl transferase subunit: accD5 (NCTC13651_01700).
(2) (S)-Methylmalonyl-CoA <=> (R)-Methylmalonyl-CoA. (R)-Methylmalonyl-CoA <=> (S)-Methylmalonyl-CoA (R02765, EC 5.1.99.1). Catalysed by methylmalonyl-CoA/ethylmalonyl-CoA epimerase: NCTC13651_01202.
(3) (R)-Methylmalonyl-CoA <=> Succinyl-CoA (R00833, EC 5.4.99.2). Catalysed by methylmalonyl-CoA mutase: mutB (NCTC13651_02111), mutA (NCTC13651_02112).

Further reactions:
* 3-Oxopropanoate => Acetyl-CoA. 3-Oxopropanoate + CoA + NAD+ <=> Acetyl-CoA + CO2 + NADH + H+ (R00705, EC 1.2.1.18, 1.2.1.27). Catalysed by malonate-semialdehyde dehydrogenase (acetylating) / methylmalonate-semialdehyde dehydrogenase: iolA (NCTC13651_00487), mmsA (NCTC13651_01389).
* 3-Oxopropanoate => Acetyl-CoA. 3-Oxopropanoate + CoA + NADP+ <=> Acetyl-CoA + CO2 + NADPH + H+ (R00706, EC 1.2.1.18). Catalysed by malonate-semialdehyde dehydrogenase (acetylating) / methylmalonate-semialdehyde dehydrogenase: iolA, mmsA.
* (Z)-But-2-ene-1,2,3-tricarboxylate <=> (2S,3R)-3-Hydroxybutane-1,2,3-tricarboxylate. (2S,3R)-3-Hydroxybutane-1,2,3-tricarboxylate <=> (Z)-But-2-ene-1,2,3-tricarboxylate + H2O (R04425, EC 4.2.1.99). Catalysed by aconitate hydratase A / 2-methylisocitrate dehydratase: acnA (NCTC13651_01002).
* Propanoyl phosphate <=> Propanoyl-CoA. Propanoyl-CoA + Orthophosphate <=> Propanoyl phosphate + CoA (R00921, EC 2.3.1.8). Catalysed by phosphate acetyltransferase: pta (NCTC13651_00087).
* 2-Oxobutanoate <=> Propanoyl-CoA. 2-Oxobutanoate + CoA <=> Propanoyl-CoA + Formate (R06987, EC 2.3.1.54). Catalysed by formate C-acetyltransferase: pflB_2 (NCTC13651_02057).
* Thiamin diphosphate + 2-Oxobutanoate => 2-(alpha-Hydroxypropyl)thiamine diphosphate. 2-Oxobutanoate + Thiamin diphosphate <=> 2-(alpha-Hydroxypropyl)thiamine diphosphate + CO2 (R10996, EC 1.2.4.4). Catalysed by 2-oxoisovalerate dehydrogenase E1 component subunit alpha: pdhA (NCTC13651_02655); 2-oxoisovalerate dehydrogenase E1 component subunit beta: pdhB (NCTC13651_02654).
* 2-(alpha-Hydroxypropyl)thiamine diphosphate + Enzyme N6-(lipoyl)lysine <=> Enzyme N6-(S-propyldihydrolipoyl)lysine + Thiamin diphosphate (R10997, EC 1.2.4.4). Catalysed by 2-oxoisovalerate dehydrogenase E1 component subunit alpha: pdhA; 2-oxoisovalerate dehydrogenase E1 component subunit beta: pdhB.
* Enzyme N6-(S-propyldihydrolipoyl)lysine => Enzyme N6-(dihydrolipoyl)lysine + Propanoyl-CoA. Propanoyl-CoA + Enzyme N6-(dihydrolipoyl)lysine <=> CoA + Enzyme N6-(S-propyldihydrolipoyl)lysine (R10998, EC 2.3.1.168). Catalysed by 2-oxoisovalerate dehydrogenase E2 component (dihydrolipoyl transacylase): pdhC (NCTC13651_02653).
* Enzyme N6-(dihydrolipoyl)lysine => Enzyme N6-(lipoyl)lysine. Enzyme N6-(dihydrolipoyl)lysine + NAD+ <=> Enzyme N6-(lipoyl)lysine + NADH + H+ (R07618, EC 1.8.1.4). Catalysed by dihydrolipoyl dehydrogenase: lpd (NCTC13651_01228).
* Propanoate <=> Propanoyl phosphate. ATP + Propanoate <=> ADP + Propanoyl phosphate (R01353, EC 2.7.2.1). Catalysed by acetate kinase: ackA (NCTC13651_00088).
* Propenoyl-CoA => Propanoyl-CoA. Propanoyl-CoA + NADP+ <=> Propenoyl-CoA + NADPH + H+ (R00919, EC 1.3.1.-). Catalysed by acrylyl-CoA reductase (NADPH): yhdH (NCTC13651_01624).
* Acetyl-CoA => Malonyl-CoA. ATP + Acetyl-CoA + HCO3- <=> ADP + Orthophosphate + Malonyl-CoA (R00742, EC 6.4.1.2). Catalysed by acetyl-CoA/propionyl-CoA/long-chain acyl-CoA carboxylase, biotin carboxylase, biotin carboxyl carrier protein: accC.
* Malonyl-CoA <=> Acetyl-CoA. Malonyl-CoA + Pyruvate <=> Acetyl-CoA + Oxaloacetate (R00353, EC 2.1.3.1). Catalysed by methylmalonyl-CoA carboxyltransferase 12S subunit: NCTC13651_02415.
* (S)-Methylmalonate semialdehyde => Propanoyl-CoA. (S)-Methylmalonate semialdehyde + CoA + NAD+ <=> Propanoyl-CoA + CO2 + NADH + H+ (R00935, EC 1.2.1.27). Catalysed by malonate-semialdehyde dehydrogenase (acetylating) / methylmalonate-semialdehyde dehydrogenase: iolA, mmsA.
* 2-Hydroxybutanoic acid <=> 2-Oxobutanoate. 2-Hydroxybutanoic acid + NAD+ <=> 2-Oxobutanoate + NADH + H+ (R01000, EC 1.1.1.27). Catalysed by L-lactate dehydrogenase: ldh2 (NCTC13651_02604).
* Hydroxyacetone => Propane-1,2-diol. Propane-1,2-diol + NAD+ <=> Hydroxyacetone + NADH + H+ (R10717, EC 1.1.1.6). Catalysed by glycerol dehydrogenase: dhaD (NCTC13651_00756).
* Propane-1,2-diol <=> (S)-Lactaldehyde. Propane-1,2-diol + NAD+ <=> (S)-Lactaldehyde + NADH + H+ (R02257, EC 1.1.1.77). Catalysed by lactaldehyde reductase: fucO (NCTC13651_02019).
* (S)-Lactaldehyde <=> Methylglyoxal. (S)-Lactaldehyde + NAD+ <=> Methylglyoxal + NADH + H+ (R10715, EC 1.1.1.6). Catalysed by glycerol dehydrogenase: dhaD.
* Propane-1,2-diol => Propanal. Propane-1,2-diol <=> Propanal + H2O (R02376, EC 4.2.1.28). Catalysed by propanediol dehydratase large subunit: dhaB (NCTC13651_01480); propanediol dehydratase medium subunit: pduD (NCTC13651_01479); propanediol dehydratase small subunit: pduE (NCTC13651_01478).
* Propanal => Propanoyl-CoA. Propanal + NAD+ + CoA <=> Propanoyl-CoA + NADH + H+ (R09097, EC 1.2.1.87). Catalysed by propionaldehyde dehydrogenase: adhE_2 (NCTC13651_01469).

This pathway is Propanoate metabolism - Propionibacterium australiense.
KEGG pathway paus00640
Class: Metabolism > Carbohydrate metabolism
